Wnt signaling pathway - Stegodyphus dumicola
KEGG pathway sdm04310
Organism: Stegodyphus dumicola (Eukaryotes > Animals > other Arthropods > Chelicerates)
Projected from a reference pathway through KEGG orthologs, so not all of it need apply to this organism.
Class: Environmental Information Processing > Signal transduction

[Interactions and regulation (reference wiring, genes placed by orthology)]
  por activates Wnt6 group (Wnt6, Wnt2, wg, 118198281 [WNT2], 118181591 [WNT4], 118182836 [WNT4], 118180983 [WNT5], 118195824 [WNT5], 118201115 [WNT7], 118190940 [WNT7], 118197032 [WNT8], 118201219 [WNT11], 118206068 [WNT11], 118199821 [WNT11], 118184757 [WNT16]).
  Wnt6 group activates fz group (fz, 118181666 [FZD4], 118199795 [FZD4], 118189634 [FZD5_8]) and arr.
  arr binds fz group.
  fz group acts indirectly on 118183596 [DVL].
  118183596 [DVL] inhibits 118193201 [GSK3B]/118196219 [GSK3B].
  118183596 [DVL] binds CkIIalpha/LOC118190786.
  118193201 [GSK3B]/118196219 [GSK3B] binds LOC118192309.
  118193201 [GSK3B]/118196219 [GSK3B] inhibits arm by phosphorylation.
  LOC118192309 binds 118183596 [DVL].
  arm activates 118189550 [TCF7L2]/118183748 [TCF7L2].
  118189550 [TCF7L2]/118183748 [TCF7L2] induces expression of 118182885 [MYC], 118179866 [JUN]/118183384 [JUN] and 118185792 [CCND2]/LOC118199978.
  Notum inhibits Wnt6 group.
  118180311 [SFRP5]/118181386 [SFRP5] inhibits Wnt6 group and fz group.
  Pka-C1/118203290 [PKA] inhibits 118193201 [GSK3B]/118196219 [GSK3B].
  Pka-C1/118203290 [PKA] phosphorylates arm.
  CkIalpha binds 118199305 [AXIN1] and arm.
  118199305 [AXIN1] binds 118183329 [CSNK1E], 118183596 [DVL], 118193201 [GSK3B]/118196219 [GSK3B], LOC118191883/LOC118192660 and arm.
  LOC118191883/LOC118192660 binds arm and 118183596 [DVL].
  118197492 [MAP3K7] phosphorylates 118187737 [NLK]/118199368 [NLK].
  118187737 [NLK]/118199368 [NLK] inhibits 118189550 [TCF7L2]/118183748 [TCF7L2] by phosphorylation.
  pont binds 118189550 [TCF7L2]/118183748 [TCF7L2] and arm.
  Med activates 118189550 [TCF7L2]/118183748 [TCF7L2].
  nej binds 118189550 [TCF7L2]/118183748 [TCF7L2].
  118198457 [WIF1]/118187453 [WIF1] inhibits Wnt6 group.
  LOC118190630 group (LOC118190630, LOC118190919, LOC118183051, LOC118185686) activates arr and fz group by binding.
  LOC118190630 group activates 118183596 [DVL].
  LOC118186493 inhibits Wnt6 group and arr.
  118203638 [NKD] activates 118183596 [DVL].
  118203638 [NKD] inhibits 118183596 [DVL].
  118183596 [DVL] acts indirectly on 118189062 [RAC1] group (118189062 [RAC1], 118200907 [RAC1], 118203382 [RAC1], 118191064 [RAC1]).
  118183596 [DVL] binds Vang and esn.
  esn binds Vang.
  118189062 [RAC1] group activates bsk/LOC118190988.
  118184104 [TP53] acts indirectly on sina.
  sina binds LOC118194537 and arm.
  LOC118194537 binds SkpA.
  SkpA binds ebi.
  ebi binds LOC118191883/LOC118192660.
  ebi ubiquitinates arm.
  LOC118191883/LOC118192660 binds SkpA.
  LOC118194134/118183498 [FBXW1_11] ubiquitinates arm.
  LOC118194134/118183498 [FBXW1_11] binds SkpA.
  SkpA binds Cul1/LOC118192180.
  Cul1/LOC118192180 binds Roc1a.
  118190237 [SOX17] inhibits 118189550 [TCF7L2]/118183748 [TCF7L2].
  CtBP inhibits 118189550 [TCF7L2]/118183748 [TCF7L2].
  gro/LOC118202282 inhibits 118189550 [TCF7L2]/118183748 [TCF7L2].
  p120ctn inhibits 118189550 [TCF7L2]/118183748 [TCF7L2].
  118200661 [RHOA]/118191069 [RHOA] acts indirectly on bsk/LOC118190988.
  118200661 [RHOA]/118191069 [RHOA] dissociates from DAAM.
  DAAM binds 118183596 [DVL].
  118201219 [WNT11]/118206068 [WNT11]/118199821 [WNT11] activates fz group.
  fz group binds LOC118189344/LOC118205343/LOC118196595 and 118190084 [RYK].
  118191507 [INVS] binds 118183596 [DVL].
  118180983 [WNT5]/118195824 [WNT5] activates fz group.
  fz group acts indirectly on 118189146 [PLCB] group (118189146 [PLCB], 118189843 [PLCB], 118189844 [PLCB], 118202032 [PLCB]).
  118189146 [PLCB] group is linked to LOC118184155/LOC118185738, LOC118183017 group (LOC118183017, LOC118195994, LOC118203748, LOC118185816) and Pkc53E via Calcium cation.

[Genes]
  por (118193395): protein-serine O-palmitoleoyltransferase porcupine-like [K00181; EC 2.3.1.250]
  wg (118191576): protein Wnt-1-like [K03209]
  118198281: protein Wnt-2b-A-like isoform X1 [K00182]
  118181591: protein Wnt-4-like isoform X1 [K00408]
  118182836: protein Wnt-4-like [K00408]
  118180983: protein Wnt-1-like isoform X1 [K00444]
  118195824: protein Wnt-5b-like [K00444]
  Wnt6 (118191577): protein Wnt-6-like isoform X1 [K00445]
  118201115: protein Wnt-7a-like [K00572]
  118190940: protein Wnt-7b-like [K00572]
  Wnt2 (118185153): protein Wnt-7b-like [K00572]
  118197032: protein Wnt-8b-like [K00714]
  118201219: protein Wnt-11b-2-like [K01384]
  118206068: protein Wnt-11-like [K01384]
  118199821: protein Wnt-11b-2-like [K01384]
  118184757: protein Wnt-16-like [K01558]
  Notum (118182876): palmitoleoyl-protein carboxylesterase notum1-like isoform X1 [K19882; EC 3.1.1.98]
  118198457: protein shifted-like [K01691]
  118187453: protein shifted-like isoform X1 [K01691]
  118180311: secreted frizzled-related protein 5-like [K02222]
  118181386: uncharacterized protein LOC118181386 [K02222]
  118190305: LOW QUALITY PROTEIN: uncharacterized protein LOC118190305 [K08399]
  118191984: follicle-stimulating hormone receptor-like [K08399]
  fz (118192563): frizzled-2-like [K02432]
  118181666: frizzled-4-like [K02354]
  118199795: LOW QUALITY PROTEIN: frizzled-4-like [K02354]
  118189634: frizzled-5-like [K02375]
  arr (118182461): low-density lipoprotein receptor-related protein 6-like [K03068]
  LOC118190630 (118190630): BMP and activin membrane-bound inhibitor homolog [K10162]
  LOC118190919 (118190919): BMP and activin membrane-bound inhibitor homolog [K10162]
  LOC118183051 (118183051): uncharacterized protein LOC118183051 isoform X1 [K10162]
  LOC118185686 (118185686): BMP and activin membrane-bound inhibitor homolog [K10162]
  LOC118186493 (118186493): protein APCDD1-like [K25812]
  118183329: casein kinase I-like [K08960; EC 2.7.11.1]
  118183596: segment polarity protein dishevelled homolog DVL-3-like isoform X1 [K02353]
  LOC118192309 (118192309): uncharacterized protein LOC118192309 [K03096]
  CkIIalpha (118190399): casein kinase II subunit alpha isoform X1 [K03097; EC 2.7.11.1]
  LOC118190786 (118190786): casein kinase II subunit beta [K03115]
  118203638: protein naked cuticle homolog 2-like isoform X1 [K03213]
  118193201: glycogen synthase kinase-3 beta-like [K03083; EC 2.7.11.26]
  118196219: glycogen synthase kinase-3 beta-like isoform X1 [K03083; EC 2.7.11.26]
  arm (118198489): armadillo segment polarity protein-like isoform X1 [K02105]
  118199305: axin-1-like [K02157]
  LOC118191883 (118191883): uncharacterized protein LOC118191883 isoform X1 [K02085]
  LOC118192660 (118192660): uncharacterized protein LOC118192660 isoform X1 [K02085]
  CkIalpha (118192177): casein kinase I [K08957; EC 2.7.11.1]
  118189550: protein pangolin, isoforms A/H/I/S-like [K04491]
  118183748: protein pangolin, isoforms A/H/I/S-like isoform X1 [K04491]
  118185528: uncharacterized protein LOC118185528 [K23402]
  118184206: colorectal mutant cancer protein-like isoform X1 [K26734]
  118190237: transcription factor SOX-9-like [K04495]
  CtBP (118184518): C-terminal-binding protein-like [K04496; EC 1.1.1.428]
  LOC118202282 (118202282): transducin-like enhancer protein 4 [K04497]
  gro (118183063): transducin-like enhancer protein 4 isoform X1 [K04497]
  p120ctn (118199454): catenin delta-2-like [K23491]
  nej (118184448): CREB-binding protein-like [K04498; EC 2.3.1.48]
  pont (118188355): ruvB-like 1 isoform X1 [K04499; EC 5.6.2.4]
  Med (118189808): mothers against decapentaplegic homolog 4-like isoform X1 [K04501]
  Smox (118197831): mothers against decapentaplegic homolog 3-like isoform X1 [K23605]
  118197492: mitogen-activated protein kinase kinase kinase 7-like [K04427; EC 2.7.11.25]
  118187737: serine/threonine-protein kinase NLK-like [K04468; EC 2.7.11.24]
  118199368: serine/threonine-protein kinase NLK-like [K04468; EC 2.7.11.24]
  118182885: myc proto-oncogene protein-like [K04377]
  118179866: transcription factor AP-1-like [K04448]
  118183384: transcription factor AP-1-like [K04448]
  118185792: G1/S-specific cyclin-D2-like [K10151]
  LOC118199978 (118199978): G1/S-specific cyclin-D3-like [K10152]
  118203290: cAMP-dependent protein kinase catalytic subunit alpha-like isoform X1 [K04345; EC 2.7.11.11]
  Pka-C1 (118193804): LOW QUALITY PROTEIN: cAMP-dependent protein kinase catalytic subunit 1-like [K04345; EC 2.7.11.11]
  118184104: cellular tumor antigen p53-like [K04451]
  sina (118193501): E3 ubiquitin-protein ligase SIAH1-like [K04506; EC 2.3.2.27]
  LOC118194537 (118194537): calcyclin-binding protein-like isoform X1 [K04507]
  SkpA (118204149): S-phase kinase-associated protein 1 [K03094]
  ebi (118184654): F-box-like/WD repeat-containing protein TBL1XR1 isoform X1 [K04508]
  LOC118194134 (118194134): F-box/WD repeat-containing protein 1A-like [K03362]
  118183498: F-box/WD repeat-containing protein 1A-like [K03362]
  LOC118192180 (118192180): cullin-1-like [K03347]
  Cul1 (118182796): cullin-1-like [K03347]
  Roc1a (118193171): RING-box protein 1A [K03868; EC 2.3.2.32]
  LOC118189344 (118189344): inactive tyrosine-protein kinase transmembrane receptor ROR1-like [K05122; EC 2.7.10.1]
  LOC118205343 (118205343): tyrosine-protein kinase transmembrane receptor Ror-like [K05122; EC 2.7.10.1]
  LOC118196595 (118196595): inactive tyrosine-protein kinase transmembrane receptor ROR1-like [K05122; EC 2.7.10.1]
  118190084: tyrosine-protein kinase RYK-like [K05128; EC 2.7.10.1]
  Vang (118193992): vang-like protein 2 [K04510]
  esn (118181932): protein prickle-like [K04511]
  118191507: inversin-like isoform X1 [K19626]
  DAAM (118184456): disheveled-associated activator of morphogenesis 1-like isoform X1 [K04512]
  118200661: ras-like GTP-binding protein Rho1 [K04513]
  118191069: ras-like GTP-binding protein RHO [K04513]
  118189062: ras-related protein ced-10-like [K04392]
  118200907: ras-related C3 botulinum toxin substrate 1-like [K04392]
  118203382: ras-related C3 botulinum toxin substrate 1-like [K04392]
  118191064: ras-related C3 botulinum toxin substrate 1 [K04392]
  LOC118190988 (118190988): stress-activated protein kinase JNK-like isoform X1 [K04440; EC 2.7.11.24]
  bsk (118187456): stress-activated protein kinase JNK-like isoform X1 [K04440; EC 2.7.11.24]
  118189146: 1-phosphatidylinositol 4,5-bisphosphate phosphodiesterase classes I and II-like [K05858; EC 3.1.4.11]
  118189843: 1-phosphatidylinositol 4,5-bisphosphate phosphodiesterase classes I and II-like [K05858; EC 3.1.4.11]
  118189844: 1-phosphatidylinositol 4,5-bisphosphate phosphodiesterase-like isoform X1 [K05858; EC 3.1.4.11]
  118202032: 1-phosphatidylinositol 4,5-bisphosphate phosphodiesterase-like [K05858; EC 3.1.4.11]
  LOC118184155 (118184155): calcium/calmodulin-dependent protein kinase type II alpha chain-like [K04515; EC 2.7.11.17]
  LOC118185738 (118185738): calcium/calmodulin-dependent protein kinase type II alpha chain-like [K04515; EC 2.7.11.17]
  LOC118183017 (118183017): serine/threonine-protein phosphatase 2B catalytic subunit 2-like isoform X1 [K04348; EC 3.1.3.16]
  LOC118195994 (118195994): serine/threonine-protein phosphatase 2B catalytic subunit 3-like [K04348; EC 3.1.3.16]
  LOC118203748 (118203748): calcineurin subunit B type 2 isoform X1 [K06268]
  LOC118185816 (118185816): calcineurin subunit B type 2-like [K06268]
  Pkc53E (118180821): protein kinase C, brain isozyme-like [K02677; EC 2.7.11.13]
